Abscisate biosynthesis in Lactuca sativa

Class: Plant hormone biosynthesis. Proteins placed by automatic annotation (unreviewed entries).

Member: zeaxanthin epoxidase (EC 1.14.15.21). Genes: LsZEP1 (Q2PHG3)
  all-trans-zeaxanthin + 4 reduced [2Fe-2S]-[ferredoxin] + 2 O2 + 4 H(+) = all-trans-violaxanthin + 4 oxidized [2Fe-2S]-[ferredoxin] + 2 H2O [RHEA:32443]
